A KEGG organism pathway
Organism: Mus caroli (Ryukyu mouse) (Eukaryotes > Animals > Mammals > Rodents)
Projected from a reference pathway through KEGG orthologs, so not all of it need apply to this organism.

Interactions and regulation (reference wiring, genes placed by orthology):
- Key: -> activation, -| inhibition, => induced expression, =| repressed expression, --- binding, -+- dissociation, ..> indirect effect, -/- lost interaction, ... state change.
- Tetrahydrobiopterin is linked to Nos3 (relation type not given)
- Nos3 -> Nitric oxide
- Heparan sulfate/Chondroitin sulfate/Hyaluronate --- Gpc1 group (Gpc1, Sdc1, Sdc2, Sdc4)
- Gpc1 group -> the complex of Nos3 + Cav1/Cav2/Cav3 + Calm3 group (Calm3, Calml4, Calm1, Calml3, Calm2, 110286582 [CALM], 110286675 [CALM], 110294847 [CALM], 110308601 [CALM]) + Hsp90ab1 group (Hsp90ab1, Hsp90aa1, Hsp90b1, 110312679 [HSP90A]) (indirect effect)
- Calcium cation -> Nos3 (indirect effect)
- Keap1 -+- Nfe2l2
- Nfe2l2 => Hmox1; Gsto1 group (Gsto1, Gstm3, Gstm4, Mgst2, Mgst3, Mgst1, Gstt2b, 110284504 [GST], 110285529 [GST], 110288966 [GST], 110291409 [GST], 110291410 [GST], 110291412 [GST], 110291414 [GST], 110291415 [GST], 110291416 [GST], 110301652 [GST], 110301653 [GST], 110301654 [GST], 110302042 [GST], 110302372 [GST], 110303140 [GST], 110303153 [GST], 110303154 [GST], 110285868 [GSTP]); Nqo1; Sqstm1/110302322 [SQSTM1]; Txn/Txn2; Nos3; Nppc; Ass1; Thbd; Plat
- Pecam1 -> Pik3ca group (Pik3ca, Pik3cd, Pik3cb, Pik3r3, Pik3r2, Pik3r1) (indirect effect)
- Pik3ca group -> Akt3/Akt2/Akt1; Itga2b/Itgav/Itgb3 (indirect effect)
- Akt3/Akt2/Akt1 -> Nos3 (phosphorylation)
- Itga2b/Itgav/Itgb3 -> Src
- Src -> Ptk2 (phosphorylation)
- Ptk2 -> Akt3/Akt2/Akt1 (indirect effect)
- Ptk2 -> Arhgef2
- Arhgef2 -> Rhoa/110292411 [RHOA]
- Rhoa/110292411 [RHOA] -> Actb/Actg1
- the complex of Cdh5 + Kdr + Ctnnb1 -> Prkaa2/Prkaa1; Pik3ca group (indirect effect)
- Map2k5 -> Mapk7 (phosphorylation)
- Mapk7 -> Nfe2l2 (phosphorylation)
- Mef2a/Mef2c => Klf2
- Klf2 => Hmox1; Gsto1 group; Nqo1; Sqstm1/110302322 [SQSTM1]; Txn/Txn2; Nos3; Nppc; Ass1; Thbd; Plat
- Klf2 --- Nfkb1/Rela
- Nfkb1/Rela => Mmp2/Mmp9; Ctsv group (Ctsv, 110307683 [CTSL], 110307684 [CTSL], 110308067 [CTSL], 110308230 [CTSL], 110308246 [CTSL], 110308303 [CTSL]); 110305192 [CCL2]/110305913 [CCL2]; Vcam1; Icam1; Sele; Tnf; Il1a/Il1b; Ifng; Pdgfa/Pdgfb; Edn1; Vegfa
- Nfe2l2 -> Dusp1 (indirect effect)
- Dusp1 -| Mapk10/Mapk9/Mapk8; Mapk12 group (Mapk12, Mapk11, Mapk14, Mapk13) (phosphorylation)
- Mapk12 group -> Fos/Jun (phosphorylation)
- Fos/Jun => Mmp2/Mmp9; Ctsv group; 110305192 [CCL2]/110305913 [CCL2]; Vcam1; Icam1; Sele; Tnf; Il1a/Il1b; Ifng; Pdgfa/Pdgfb; Edn1; Vegfa
- Mapk10/Mapk9/Mapk8 -> Fos/Jun (phosphorylation)
- the complex of Cdh5 + Pecam1 + Kdr -> Itgav/Itgb3 (indirect effect)
- Itgav/Itgb3 -> Nfkb1/Rela (indirect effect)
- Tnfrsf1a -> Map3k7; Map3k5 (indirect effect)
- Map3k7 -> Ikbkg/Chuk/Ikbkb (phosphorylation)
- Ikbkg/Chuk/Ikbkb -> Nfkb1/Rela (indirect effect)
- Map3k5 -> Map2k4/Map2k7; Map2k4/Map2k6 (phosphorylation)
- Map2k4/Map2k6 -> Mapk12 group (phosphorylation)
- Map2k4/Map2k7 -> Mapk10/Mapk9/Mapk8 (phosphorylation)
- Il1r1/Il1r2 -> Map3k7; Map3k5 (indirect effect)
- Tp53 --- Sumo1 group (Sumo1, Sumo3, Sumo2, 110288005 [SUMO], 110304560 [SUMO])
- Bmp4 -> Bmpr2 group (Bmpr2, Acvr2a, Acvr2b, Acvr1, Bmpr1a, Bmpr1b)
- Bmpr2 group -> the complex of Nox1 + Cyba + Ncf1 + Ncf2 + Rac1/Rac2/Rac3 (indirect effect)
- the complex of Nox1 + Cyba + Ncf1 + Ncf2 + Rac1/Rac2/Rac3 -> Superoxide (indirect effect)
- Peroxynitrite -> Prkcz (indirect effect)
- Prkcz -| Mapk7 (phosphorylation)
- Prkcz --- Pias4
- the complex of Pias4 + Prkcz -> the complex of Tp53 + Sumo1 group
- Tp53 -| Bcl2 (indirect effect)

Genes:
- Nqo1 (110300906): NAD(P)H dehydrogenase [quinone] 1 [K00355; EC 1.6.5.2]
- Hmox1 (110300233): heme oxygenase 1 [K00510; EC 1.14.14.18]
- 110284504: glutathione S-transferase [K00799; EC 2.5.1.18]
- Gsto1 (110285527): glutathione S-transferase omega-1 [K00799; EC 2.5.1.18]
- 110285529: glutathione S-transferase [K00799; EC 2.5.1.18]
- 110288966: glutathione S-transferase [K00799; EC 2.5.1.18]
- Gstm3 (110290673): glutathione S-transferase Mu 3 [K00799; EC 2.5.1.18]
- 110291409: glutathione S-transferase [K00799; EC 2.5.1.18]
- 110291410: glutathione S-transferase [K00799; EC 2.5.1.18]
- 110291412: glutathione S-transferase [K00799; EC 2.5.1.18]
- 110291414: glutathione S-transferase [K00799; EC 2.5.1.18]
- 110291415: glutathione S-transferase [K00799; EC 2.5.1.18]
- 110291416: glutathione S-transferase [K00799; EC 2.5.1.18]
- Gstm4 (110291417): glutathione S-transferase [K00799; EC 2.5.1.18]
- Mgst2 (110291754): microsomal glutathione S-transferase 2 [K00799; EC 2.5.1.18]
- Mgst3 (110294358): microsomal glutathione S-transferase 3 [K00799; EC 2.5.1.18]
- Mgst1 (110296158): microsomal glutathione S-transferase 1 isoform X1 [K00799; EC 2.5.1.18]
- 110301652: glutathione S-transferase [K00799; EC 2.5.1.18]
- 110301653: glutathione S-transferase [K00799; EC 2.5.1.18]
- 110301654: glutathione S-transferase [K00799; EC 2.5.1.18]
- 110302042: glutathione S-transferase [K00799; EC 2.5.1.18]
- 110302372: glutathione S-transferase [K00799; EC 2.5.1.18]
- 110303140: glutathione S-transferase [K00799; EC 2.5.1.18]
- Gstt2b (110303152): glutathione S-transferase [K00799; EC 2.5.1.18]
- 110303153: glutathione S-transferase [K00799; EC 2.5.1.18]
- 110303154: glutathione S-transferase [K00799; EC 2.5.1.18]
- Pik3ca (110290798): phosphatidylinositol 4,5-bisphosphate 3-kinase catalytic subunit alpha isoform [K00922; EC 2.7.1.153]
- Pik3cd (110292183): phosphatidylinositol 4,5-bisphosphate 3-kinase catalytic subunit delta isoform isoform X1 [K00922; EC 2.7.1.153]
- Pik3cb (110301355): phosphatidylinositol 4,5-bisphosphate 3-kinase catalytic subunit beta isoform [K00922; EC 2.7.1.153]
- Plat (110300159): tissue-type plasminogen activator [K01343; EC 3.4.21.68]
- 110307683: cathepsin R [K01365; EC 3.4.22.15]
- 110307684: cathepsin 7-like [K01365; EC 3.4.22.15]
- Ctsv (110307838): cathepsin L2 [K01365; EC 3.4.22.15]
- 110308067: cathepsin J isoform X1 [K01365; EC 3.4.22.15]
- 110308230: cathepsin M-like [K01365; EC 3.4.22.15]
- 110308246: cathepsin M-like [K01365; EC 3.4.22.15]
- 110308303: cathepsin 7 [K01365; EC 3.4.22.15]
- Mmp2 (110299708): 72 kDa type IV collagenase [K01398; EC 3.4.24.24]
- Mmp9 (110290048): matrix metalloproteinase-9 isoform X1 [K01403; EC 3.4.24.35]
- Ass1 (110308600): argininosuccinate synthase [K01940; EC 6.3.4.5]
- Ctnnb1 (110301052): catenin beta-1 [K02105]
- Bcl2 (110302433): apoptosis regulator Bcl-2 [K02161]
- 110286582: calmodulin [K02183]
- 110286675: calmodulin-alpha-like [K02183]
- 110294847: calmodulin-like [K02183]
- Calm3 (110297869): calmodulin-3 [K02183]
- Calml4 (110302040): calmodulin-like protein 4 isoform X2 [K02183]
- Calm1 (110306434): calmodulin-1 [K02183]
- Calml3 (110308577): calmodulin-like protein 3 [K02183]
- 110308601: calmodulin-4 [K02183]
- Calm2 (110312637): calmodulin-2 [K02183]
- Nfkb1 (110291231): nuclear factor NF-kappa-B p105 subunit isoform X1 [K02580]
- Pik3r3 (110292624): phosphatidylinositol 3-kinase regulatory subunit gamma [K02649]
- Pik3r2 (110299855): phosphatidylinositol 3-kinase regulatory subunit beta isoform X1 [K02649]
- Pik3r1 (110308009): phosphatidylinositol 3-kinase regulatory subunit alpha isoform X1 [K02649]
- Tnf (110284110): tumor necrosis factor [K03156]
- Tnfrsf1a (110296205): tumor necrosis factor receptor superfamily member 1A [K03158]
- Txn (110292971): thioredoxin [K03671]
- Txn2 (110310789): thioredoxin [K03671]
- Thbd (110289967): thrombomodulin [K03907]
- Hsp90ab1 (110283647): heat shock protein HSP 90-beta [K04079]
- Hsp90aa1 (110307130): heat shock protein HSP 90-alpha [K04079]
- 110312679: LOW QUALITY PROTEIN: heat shock protein HSP 90-alpha-like [K04079]
- Pdgfa (110294651): platelet-derived growth factor subunit A isoform X1 [K04359]
- Fos (110307063): proto-oncogene c-Fos [K04379]
- Il1a (110290044): interleukin-1 alpha [K04383]
- Il1r1 (110293878): interleukin-1 receptor type 1 isoform X2 [K04386]
- Il1r2 (110302131): interleukin-1 receptor type 2 isoform X1 [K04387]
- Rac1 (110293965): ras-related C3 botulinum toxin substrate 1 [K04392]
- Map3k5 (110303338): mitogen-activated protein kinase kinase kinase 5 [K04426; EC 2.7.11.25]
- Map3k7 (110292293): mitogen-activated protein kinase kinase kinase 7 isoform X1 [K04427; EC 2.7.11.25]
- Map2k4 (110304803): dual specificity mitogen-activated protein kinase kinase 4 isoform X1 [K04430; EC 2.7.12.2]
- Map2k7 (110299603): dual specificity mitogen-activated protein kinase kinase 7 isoform X1 [K04431; EC 2.7.12.2]
- Map2k6 (110304684): dual specificity mitogen-activated protein kinase kinase 6 isoform X1 [K04433; EC 2.7.12.2]
- Mapk10 (110294148): mitogen-activated protein kinase 10 isoform X1 [K04440; EC 2.7.11.24]
- Mapk9 (110304169): mitogen-activated protein kinase 9 isoform X1 [K04440; EC 2.7.11.24]
- Mapk8 (110308920): mitogen-activated protein kinase 8 isoform X1 [K04440; EC 2.7.11.24]
- Mapk12 (110310902): mitogen-activated protein kinase 12 [K04441; EC 2.7.11.24]
- Mapk11 (110310903): mitogen-activated protein kinase 11 isoform X2 [K04441; EC 2.7.11.24]
- Mapk14 (110312437): mitogen-activated protein kinase 14 isoform X1 [K04441; EC 2.7.11.24]
- Mapk13 (110312562): mitogen-activated protein kinase 13 [K04441; EC 2.7.11.24]
- Jun (110292423): transcription factor AP-1 [K04448]
- Tp53 (110305297): cellular tumor antigen p53 isoform X1 [K04451]
- Mef2c (110307611): myocyte-specific enhancer factor 2C isoform X8 [K04454]
- Akt3 (110294471): RAC-gamma serine/threonine-protein kinase isoform X1 [K04456; EC 2.7.11.1]
- Akt2 (110297609): RAC-beta serine/threonine-protein kinase [K04456; EC 2.7.11.1]
- Akt1 (110307022): RAC-alpha serine/threonine-protein kinase isoform X1 [K04456; EC 2.7.11.1]
- Map2k5 (110301925): dual specificity mitogen-activated protein kinase kinase 5 isoform X1 [K04463; EC 2.7.12.2]
- Mapk7 (110305070): mitogen-activated protein kinase 7 isoform X1 [K04464; EC 2.7.11.24]
- Chuk (110285285): inhibitor of nuclear factor kappa-B kinase subunit alpha isoform X1 [K04467; EC 2.7.11.10]
- 110292411: transforming protein RhoA [K04513]
- Rhoa (110302438): transforming protein RhoA [K04513]
- Il1b (110290100): interleukin-1 beta [K04519]
- Bmp4 (110309274): bone morphogenetic protein 4 [K04662]
- Acvr2a (110309902): activin receptor type-2A isoform X2 [K04670; EC 2.7.11.30]
- Bmpr2 (110291041): bone morphogenetic protein receptor type-2 isoform X1 [K04671; EC 2.7.11.30]
- Bmpr1a (110309158): bone morphogenetic protein receptor type-1A [K04673; EC 2.7.11.30]
- Acvr1 (110284153): activin receptor type-1 [K04675; EC 2.7.11.30]
- Ifng (110303854): interferon gamma [K04687]
- Rela (110285703): transcription factor p65 [K04735]
- Trpv4 (110294118): transient receptor potential cation channel subfamily V member 4 [K04973]
- Kdr (110294607): vascular endothelial growth factor receptor 2 [K05098; EC 2.7.10.1]
- Vegfa (110284402): vascular endothelial growth factor A isoform X1 [K05448]
- Nfe2l2 (110289412): nuclear factor erythroid 2-related factor 2 isoform X1 [K05638]
- Actb (110295381): actin, cytoplasmic 1 [K05692]
- Actg1 (110304283): actin, cytoplasmic 2 [K05692]
- Src (110310031): proto-oncogene tyrosine-protein kinase Src isoform X1 [K05704; EC 2.7.10.2]
- Ptk2 (110310271): focal adhesion kinase 1 isoform X6 [K05725; EC 2.7.10.2]
- Sdc1 (110307152): syndecan-1 isoform X1 [K06257]
- Cav1 (110296656): caveolin-1 [K06278]
- Pecam1 (110304571): platelet endothelial cell adhesion molecule [K06471]
- Itga2b (110304761): integrin alpha-IIb [K06476]
- Itgav (110311058): integrin alpha-V isoform X1 [K06487]
- Icam1 (110301325): intercellular adhesion molecule 1 [K06490]
- Itgb3 (110305072): integrin beta-3 [K06493]
- Sele (110302224): E-selectin [K06494]
- Vcam1 (110290917): vascular cell adhesion protein 1 [K06527]
- Cdh5 (110299949): cadherin-5 [K06533]
- Prkaa2 (110292593): 5'-AMP-activated protein kinase catalytic subunit alpha-2 isoform X1 [K07198; EC 2.7.11.31]
- Prkaa1 (110310318): 5'-AMP-activated protein kinase catalytic subunit alpha-1 isoform X1 [K07198; EC 2.7.11.31]
- Ikbkb (110300158): inhibitor of nuclear factor kappa-B kinase subunit beta [K07209; EC 2.7.11.10]
- Ikbkg (110287188): NF-kappa-B essential modulator isoform X4 [K07210]
- Rac2 (110310226): ras-related C3 botulinum toxin substrate 2 [K07860]
- Rac3 (110305163): ras-related C3 botulinum toxin substrate 3 isoform X1 [K07861]
- Nox1 (110286761): NADPH oxidase 1 isoform X1 [K08008]
- Cyba (110300473): cytochrome b-245 light chain [K08009]
- Ncf2 (110296918): neutrophil cytosol factor 2 [K08010]
- Ncf1 (110294592): neutrophil cytosol factor 1 [K08011]
- Gpc1 (110292526): glypican 1 [K08107]
- Mef2a (110297539): myocyte-specific enhancer factor 2A isoform X1 [K09260]
- Hsp90b1 (110302810): endoplasmin [K09487]
- Keap1 (110301406): kelch-like ECH-associated protein 1 [K10456]
- 110288005: small ubiquitin-related modifier 2-like isoform X1 [K12160]
- Sumo1 (110292225): small ubiquitin-related modifier 1 isoform X1 [K12160]
- Sumo3 (110303757): small ubiquitin-related modifier 3 isoform X1 [K12160]
- 110304560: small ubiquitin-related modifier 2-like [K12160]
- Sumo2 (110304990): small ubiquitin-related modifier 2 isoform X1 [K12160]
- Nppc (110303817): natriuretic peptide C [K12336]
- Arhgef2 (110290909): rho guanine nucleotide exchange factor 2 isoform X1 [K12791]
- Cav2 (110296653): caveolin-2 [K12958]
- Cav3 (110296907): caveolin-3 [K12959]
- Nos3 (110293897): nitric oxide synthase, endothelial isoform X1 [K13242; EC 1.14.13.39]
- Bmpr1b (110290823): bone morphogenetic protein receptor type-1B isoform X1 [K13578; EC 2.7.11.30]
- Acvr2b (110301729): activin receptor type-2B isoform X1 [K13596; EC 2.7.11.30]
- 110302322: LOW QUALITY PROTEIN: sequestosome-1-like [K14381]
- Sqstm1 (110304268): sequestosome-1 isoform X1 [K14381]
- 110305192: C-C motif chemokine 2 [K14624]
- 110305913: C-C motif chemokine 12 [K14624]
- Pias4 (110303783): E3 SUMO-protein ligase PIAS4 [K16065; EC 2.3.2.27]
- Sdc2 (110310847): syndecan-2 isoform X1 [K16336]
- Sdc4 (110312336): syndecan 4 [K16338]
- Edn1 (110308576): endothelin-1 [K16366]
- Pdgfb (110310626): platelet-derived growth factor subunit B isoform X1 [K17386]
- Klf2 (110300333): Krueppel-like factor 2 [K17845]
- Prkcz (110292460): protein kinase C zeta type isoform X1 [K18952; EC 2.7.11.13]
- Dusp1 (110312644): dual specificity protein phosphatase 1 [K21278; EC 3.1.3.16, 3.1.3.48]
- 110285868: glutathione S-transferase P [K23790; EC 2.5.1.18]

This pathway is Fluid shear stress and atherosclerosis - Mus caroli (Ryukyu mouse).
KEGG pathway mcal05418
Class: Human Diseases > Cardiovascular disease
